Organism: Corynebacterium halotolerans YIM 70093 = DSM 44683. Proteins placed by automatic annotation (unreviewed entries).

Other members. Genes: A605_01275 (M1MU69)

Pathway: cell wall polysaccharide biosynthesis (cell wall biogenesis) in Corynebacterium halotolerans YIM 70093 = DSM 44683.
